# Protein export - Legionella adelaidensis
KEGG pathway ladl03060
Organism: Legionella adelaidensis (Prokaryotes > Bacteria > other Gammaproteobacteria > Legionella)
Projected from a reference pathway through KEGG orthologs, so not all of it need apply to this organism.
Class: Genetic Information Processing > Folding, sorting and degradation

The protein export is the active transport of proteins from the cytoplasm to the exterior of the cell, or to the periplasmic compartment in Gram-negative bacteria. The sec dependent pathway is the general protein export system that transports newly synthesized proteins into or across the cell membrane. The translocation channel is formed from a conserved trimeric membrane protein complex, called the Sec61/SecY complex. The twin-arginine translocation (Tat) pathway is another protein transport system that transports folded proteins in bacteria, archaea, and chloroplasts. Many Tat systems comprise three functionally different membrane proteins, TatA, TatB, and TatC, but TatA and TatE seem to have overlapping functions, with TatA having by far the more important role.

Genes:
secE (NCTC12735_00150): preprotein translocase subunit SecE [K03073]
secG (NCTC12735_01583): preprotein translocase subunit SecG [K03075]
secD (NCTC12735_01256): protein export protein [K03072]
secF (NCTC12735_01255): protein export protein SecF [K03074]
yajC (NCTC12735_01257): SecYEG protein translocase auxillary subunit [K03210]
yidC (NCTC12735_01854): preprotein translocase YidC subunit [K03217]
secA_3 (NCTC12735_00773): preprotein translocase, secretion protein SecA [K03070; EC 7.4.2.8]
secB (NCTC12735_00236): protein-export protein SecB [K03071]
ffh (NCTC12735_00056): signal recognition particle protein Ffh [K03106; EC 3.6.5.4]
ftsY (NCTC12735_01514): cell division membrane protein FtsY [K03110]
tatA (NCTC12735_01746): TatA protein(twin arginine translocation) [K03116]
tatB (NCTC12735_01747): sec-independent protein translocase protein TatB [K03117]
tatC (NCTC12735_01748): Sec-independent protein translocase TatC [K03118]
lepB (NCTC12735_00302): signal peptidase I (lepB-1) [K03100; EC 3.4.21.89]
